Protein ubiquitination in Cuscuta campestris

Class: Protein modification. Proteins placed by automatic annotation (unreviewed entries).

Member: peptidylprolyl isomerase (EC 5.2.1.8). Genes: CCAM_LOCUS17115 (A0A484LGW4), CCAM_LOCUS41795 (A0A484NGI7)
  [protein]-peptidylproline (omega=180) = [protein]-peptidylproline (omega=0) [RHEA:16237]
Other members. Genes: CCAM_LOCUS12561 (A0A224AWY1), CCAM_LOCUS187 (A0A484JYE9), CCAM_LOCUS129 (A0A484JYI5), CCAM_LOCUS709 (A0A484K021), CCAM_LOCUS1417 (A0A484K1F1), CCAM_LOCUS294 (A0A484K1M9), CCAM_LOCUS1176 (A0A484K1T7), CCAM_LOCUS2137 (A0A484K3B1), CCAM_LOCUS2086 (A0A484K477), CCAM_LOCUS183 (A0A484K541), CCAM_LOCUS670 (A0A484K5A9), CCAM_LOCUS1691 (A0A484K5W0), CCAM_LOCUS1170 (A0A484K6F6), CCAM_LOCUS923 (A0A484K745), CCAM_LOCUS1013 (A0A484K7D6), CCAM_LOCUS32 (A0A484K8X9), CCAM_LOCUS1415 (A0A484K9Q9), CCAM_LOCUS4236 (A0A484KAK0), CCAM_LOCUS1298 (A0A484KBH3), CCAM_LOCUS2165 (A0A484KBT7), CCAM_LOCUS1418 (A0A484KBU6), CCAM_LOCUS5089 (A0A484KC06), CCAM_LOCUS5149 (A0A484KC56), CCAM_LOCUS1162 (A0A484KC68), CCAM_LOCUS2158 (A0A484KE17), CCAM_LOCUS3413 (A0A484KEJ6), CCAM_LOCUS4740 (A0A484KEU1), CCAM_LOCUS4430 (A0A484KFF6), CCAM_LOCUS2652 (A0A484KG47), CCAM_LOCUS5711 (A0A484KHK1), CCAM_LOCUS25992 (A0A484KJ05), CCAM_LOCUS7206 (A0A484KJ95), CCAM_LOCUS4152 (A0A484KK55), CCAM_LOCUS4328 (A0A484KKE5), CCAM_LOCUS8207 (A0A484KKF9), CCAM_LOCUS7484 (A0A484KLS8), CCAM_LOCUS5923 (A0A484KLX2), CCAM_LOCUS7564 (A0A484KM15), CCAM_LOCUS5232 (A0A484KN03), CCAM_LOCUS5312 (A0A484KN86), CCAM_LOCUS8234 (A0A484KPB5), CCAM_LOCUS7620 (A0A484KPE9), CCAM_LOCUS9639 (A0A484KQ64), CCAM_LOCUS10109 (A0A484KRH9), CCAM_LOCUS6738 (A0A484KSG7), CCAM_LOCUS10146 (A0A484KSR1), CCAM_LOCUS10326 (A0A484KTA8), CCAM_LOCUS7308 (A0A484KU22), CCAM_LOCUS9811 (A0A484KU61), CCAM_LOCUS10124 (A0A484KUT8), CCAM_LOCUS11306 (A0A484KW17), CCAM_LOCUS8312 (A0A484KWF5), CCAM_LOCUS9433 (A0A484KWT3), CCAM_LOCUS9655 (A0A484KX27), CCAM_LOCUS10165 (A0A484KY12), CCAM_LOCUS10745 (A0A484KZ08), CCAM_LOCUS9648 (A0A484KZ74), CCAM_LOCUS10118 (A0A484KZV0), CCAM_LOCUS10318 (A0A484L020), CCAM_LOCUS11695 (A0A484L066), CCAM_LOCUS11472 (A0A484L0N3), CCAM_LOCUS11498 (A0A484L0U7), CCAM_LOCUS12045 (A0A484L1R9), CCAM_LOCUS12367 (A0A484L2Q3), CCAM_LOCUS12892 (A0A484L464), CCAM_LOCUS13080 (A0A484L535), CCAM_LOCUS13252 (A0A484L576), CCAM_LOCUS13543 (A0A484L5Z2), CCAM_LOCUS13558 (A0A484L622), CCAM_LOCUS13575 (A0A484L634), CCAM_LOCUS13823 (A0A484L6R0), CCAM_LOCUS13844 (A0A484L6Y9), CCAM_LOCUS13923 (A0A484L700), CCAM_LOCUS14005 (A0A484L7A3), CCAM_LOCUS14012 (A0A484L7H3), CCAM_LOCUS14094 (A0A484L7V5), CCAM_LOCUS14342 (A0A484L8D6), CCAM_LOCUS14435 (A0A484L8H7), CCAM_LOCUS14475 (A0A484L8L7), CCAM_LOCUS14655 (A0A484L956), CCAM_LOCUS14880 (A0A484LA18), CCAM_LOCUS15053 (A0A484LA50), CCAM_LOCUS15118 (A0A484LA84), CCAM_LOCUS14972 (A0A484LAF4), CCAM_LOCUS15457 (A0A484LBP5), CCAM_LOCUS15698 (A0A484LBY8), CCAM_LOCUS15696 (A0A484LC23), CCAM_LOCUS15699 (A0A484LC81), CCAM_LOCUS15928 (A0A484LCI9), CCAM_LOCUS15722 (A0A484LCL1), CCAM_LOCUS16039 (A0A484LD17), CCAM_LOCUS16416 (A0A484LE28), CCAM_LOCUS16516 (A0A484LEK2), CCAM_LOCUS16514 (A0A484LFD5), CCAM_LOCUS16863 (A0A484LFG9), CCAM_LOCUS17127 (A0A484LG70), CCAM_LOCUS16854 (A0A484LGD8), CCAM_LOCUS16934 (A0A484LGL7), CCAM_LOCUS17437 (A0A484LH18), CCAM_LOCUS17440 (A0A484LH42), CCAM_LOCUS17635 (A0A484LI81), CCAM_LOCUS17752 (A0A484LIT1), CCAM_LOCUS18213 (A0A484LJD9), CCAM_LOCUS18310 (A0A484LJR1), CCAM_LOCUS18523 (A0A484LKB4), CCAM_LOCUS18636 (A0A484LKC9), CCAM_LOCUS19419 (A0A484LME7), CCAM_LOCUS19377 (A0A484LMG6), CCAM_LOCUS20009 (A0A484LNW4), CCAM_LOCUS19921 (A0A484LP22), CCAM_LOCUS20076 (A0A484LP69), CCAM_LOCUS20001 (A0A484LP83), CCAM_LOCUS20011 (A0A484LP93), CCAM_LOCUS19712 (A0A484LPS4), CCAM_LOCUS20351 (A0A484LQE7), CCAM_LOCUS20766 (A0A484LR26), CCAM_LOCUS21467 (A0A484LT54), CCAM_LOCUS21821 (A0A484LUI6), CCAM_LOCUS22261 (A0A484LVP7), CCAM_LOCUS22400 (A0A484LWF8), CCAM_LOCUS22945 (A0A484LY32), CCAM_LOCUS23649 (A0A484LZ74), CCAM_LOCUS23666 (A0A484LZB6), CCAM_LOCUS23769 (A0A484LZJ1), CCAM_LOCUS23330 (A0A484LZK2), CCAM_LOCUS24151 (A0A484M137), CCAM_LOCUS24449 (A0A484M1M8), CCAM_LOCUS24453 (A0A484M249), CCAM_LOCUS24553 (A0A484M2F0), CCAM_LOCUS25081 (A0A484M3X9), CCAM_LOCUS24692 (A0A484M4D9), CCAM_LOCUS25498 (A0A484M4F9), CCAM_LOCUS25014 (A0A484M5C1), CCAM_LOCUS25534 (A0A484M6S6), CCAM_LOCUS26459 (A0A484M790), CCAM_LOCUS26245 (A0A484M7D8), CCAM_LOCUS27206 (A0A484M9A6), CCAM_LOCUS27417 (A0A484M9X9), CCAM_LOCUS27957 (A0A484MB96), CCAM_LOCUS27811 (A0A484MBG3), CCAM_LOCUS28097 (A0A484MBM1), CCAM_LOCUS28098 (A0A484MC31), CCAM_LOCUS28283 (A0A484MD18), CCAM_LOCUS28375 (A0A484MDI2), CCAM_LOCUS28082 (A0A484ME87), CCAM_LOCUS28182 (A0A484MEH8), CCAM_LOCUS29411 (A0A484MFT5), CCAM_LOCUS28912 (A0A484MGP4), CCAM_LOCUS29786 (A0A484MGT2), CCAM_LOCUS29761 (A0A484MGU7), CCAM_LOCUS29848 (A0A484MGX0), CCAM_LOCUS29858 (A0A484MGX8), CCAM_LOCUS30206 (A0A484MHY5), CCAM_LOCUS29915 (A0A484MI36), CCAM_LOCUS30451 (A0A484MIN7), CCAM_LOCUS30596 (A0A484MJ06), CCAM_LOCUS29762 (A0A484MJ10), CCAM_LOCUS30164 (A0A484MJY2), CCAM_LOCUS30605 (A0A484MK20), CCAM_LOCUS31286 (A0A484MKZ6), CCAM_LOCUS31063 (A0A484MLD4), CCAM_LOCUS30802 (A0A484MLU8), CCAM_LOCUS31746 (A0A484MMA6), CCAM_LOCUS32318 (A0A484MNV2), CCAM_LOCUS32791 (A0A484MQ77), CCAM_LOCUS32635 (A0A484MQR7), CCAM_LOCUS33889 (A0A484MT41), CCAM_LOCUS33897 (A0A484MTG5), CCAM_LOCUS34101 (A0A484MTN4), CCAM_LOCUS33352 (A0A484MTR6), CCAM_LOCUS34148 (A0A484MTT0), CCAM_LOCUS33703 (A0A484MU21), CCAM_LOCUS33885 (A0A484MUA9), CCAM_LOCUS33983 (A0A484MUT1), CCAM_LOCUS33812 (A0A484MV27), CCAM_LOCUS34739 (A0A484MVK5), CCAM_LOCUS33810 (A0A484MW84), CCAM_LOCUS35037 (A0A484MWE7), CCAM_LOCUS35207 (A0A484MWS9), CCAM_LOCUS35401 (A0A484MX70), CCAM_LOCUS35891 (A0A484MYM1), CCAM_LOCUS35776 (A0A484MYZ9), CCAM_LOCUS36117 (A0A484MZ86), CCAM_LOCUS36048 (A0A484MZJ8), CCAM_LOCUS36128 (A0A484MZS5), CCAM_LOCUS36096 (A0A484MZU4), CCAM_LOCUS36328 (A0A484N0B4), CCAM_LOCUS36043 (A0A484N0P6), CCAM_LOCUS36866 (A0A484N210), CCAM_LOCUS37185 (A0A484N3J2), CCAM_LOCUS37375 (A0A484N424), CCAM_LOCUS37881 (A0A484N481), CCAM_LOCUS37716 (A0A484N4G5), CCAM_LOCUS38308 (A0A484N607), CCAM_LOCUS38967 (A0A484N791), CCAM_LOCUS38968 (A0A484N7U4), CCAM_LOCUS39407 (A0A484N8E0), CCAM_LOCUS39149 (A0A484N8I0), CCAM_LOCUS39319 (A0A484N8Z4), CCAM_LOCUS39578 (A0A484N9I3), CCAM_LOCUS40656 (A0A484NCT2), CCAM_LOCUS40981 (A0A484NCU4), CCAM_LOCUS40828 (A0A484NCV3), CCAM_LOCUS40716 (A0A484NCZ8), CCAM_LOCUS41307 (A0A484NDQ1), CCAM_LOCUS40632 (A0A484NEM6), CCAM_LOCUS40150 (A0A484NES9), CCAM_LOCUS40260 (A0A484NF34), CCAM_LOCUS40982 (A0A484NFK6), CCAM_LOCUS41848 (A0A484NFQ9), CCAM_LOCUS42067 (A0A484NFS9), CCAM_LOCUS40924 (A0A484NFV2), CCAM_LOCUS42241 (A0A484NGG9), CCAM_LOCUS42351 (A0A484NGR7), CCAM_LOCUS41895 (A0A484NGR8), CCAM_LOCUS41483 (A0A484NGU8), CCAM_LOCUS42411 (A0A484NGX6), CCAM_LOCUS41783 (A0A484NHN3), CCAM_LOCUS42299 (A0A484NHT3), CCAM_LOCUS42283 (A0A484NJ22), CCAM_LOCUS42204 (A0A484NJA8), CCAM_LOCUS42222 (A0A484NJB4), CCAM_LOCUS42284 (A0A484NJI2), CCAM_LOCUS43328 (A0A484NKQ1), CCAM_LOCUS43837 (A0A484NKQ2), CCAM_LOCUS42714 (A0A484NKQ6), CCAM_LOCUS43596 (A0A484NL04), CCAM_LOCUS43786 (A0A484NLI1), CCAM_LOCUS44021 (A0A484NLU0), CCAM_LOCUS42710 (A0A484NM97), CCAM_LOCUS43928 (A0A484NMD7), CCAM_LOCUS44195 (A0A484NMT1), CCAM_LOCUS44511 (A0A484NNA9), CCAM_LOCUS44545 (A0A484NNS1), CCAM_LOCUS44575 (A0A484NNU7), CCAM_LOCUS45045 (A0A484NQ16), CCAM_LOCUS45069 (A0A484NQ42), CCAM_LOCUS45191 (A0A484NQA2), CCAM_LOCUS44998 (A0A484NQL5), CCAM_LOCUS45441 (A0A484NQY4), CCAM_LOCUS45358 (A0A484NRG8), CCAM_LOCUS44632 (A0A484NS43)
